Organism: Cryobacterium psychrophilum. Proteins placed by automatic annotation (unreviewed entries).

Sub-pathway: 1,4-dihydroxy-2-naphthoate from chorismate
Step 2 of 7: 2-succinyl-5-enolpyruvyl-6-hydroxy-3-cyclohexene-1-carboxylic-acid synthase (EC 2.2.1.9). Genes: menD (E3T53_08310, A0A4Y8KMU5)
  isochorismate + 2-oxoglutarate + H(+) = 5-enolpyruvoyl-6-hydroxy-2-succinyl-cyclohex-3-ene-1-carboxylate + CO2 [RHEA:25593]
Step 4 of 7: o-succinylbenzoate synthase (EC 4.2.1.113). Genes: menC (E3T53_08260, A0A4Y8KU83)
  (1R,6R)-6-hydroxy-2-succinyl-cyclohexa-2,4-diene-1-carboxylate = 2-succinylbenzoate + H2O [RHEA:10196]
Step 6 of 7: 1,4-dihydroxy-2-naphthoyl-CoA synthase (EC 4.1.3.36). Genes: menB (E3T53_08285, A0A4Y8KMU0)
  2-succinylbenzoyl-CoA + H(+) = 1,4-dihydroxy-2-naphthoyl-CoA + H2O [RHEA:26562]

Not placed at a step:
Other members. Genes: menC (E3T53_13035, A0A4Y8KK92)

Pathway: 1,4-dihydroxy-2-naphthoate biosynthesis (quinol/quinone metabolism) in Cryobacterium psychrophilum.
